176090.4 (emmamglass/ProbioticsAndWomensHealth): Cysteine and methionine metabolism
Organism: Streptococcus sinensis
25 reactions and 25 genes.
The model file names no subsystems; reactions are grouped by the subsystem or pathway that their identifiers have in BiGG, VMH, KEGG or MetaCyc, so a group may be only a fragment of its pathway.
Gene identifiers with a prefix, such as fia:NA23_01565, appear to be sequence matches in KEGG and can belong to other species.

- L-Cystine + H2O <-> Thiocysteine + NH3 + Pyruvate in the cytosol. L-Cystine L-Cysteine-Lyase (Deaminating) (EC 4.4.1.1, 4.4.1.8), encoded by fia:NA23_01565 or soi:I872_05880.
- Mercaptopyruvate + Sulfite <-> Pyruvate + H2S2O3 in the cytosol. 3-Mercaptopyruvate:cyanide sulfurtransferase (EC 2.8.1.2), encoded by frc:KX01_414.
- Acetyl-CoA + L-Serine <-> CoA + O-Acetyl-L-serine in the cytosol. Serine Acetyltransferase (EC 2.3.1.30), encoded by mpl:Mpal_1220 or ssa:SSA_2048.
- H2S + O-Acetyl-L-serine -> Acetate + L-Cysteine in the cytosol. Cysteine Synthase (EC 2.5.1.47, 2.5.1.65), encoded by soi:I872_06065.
- H2O + L-Cysteine -> H2S + NH3 + Pyruvate + H+ in the cytosol. L-Cysteine Hydrogen-Sulfide-Lyase (Deaminating; Pyruvate-Forming) (EC 4.1.99.1, 4.4.1.1, 4.4.1.28), encoded by fia:NA23_01565 or soi:I872_05880.
- O-Acetyl-L-homoserine + H2S -> Acetate + Homocysteine in the cytosol. O-Acetyl-L-Homoserine:Hydrogen Sulfide S-(3-Amino-3-Carboxypropyl)Transferase (EC 2.5.1.49, 4.2.99.10), encoded by mgy:MGMSRv2__0393 or mbry:B1812_01580 or soi:I872_01810.
- Homocysteine + 5-Methyltetrahydropteroyltri-L-glutamate -> Tetrahydropteroyltri-L-glutamate + L-Methionine in the cytosol. 5-Methyltetrahydropteroyltriglutamate---Homocysteine S-Methyltransferase (EC 2.1.1.14), encoded by soi:I872_01140.
- L-Methionine + trdox + H2O <-> L-Methionine S-oxide + trdrd in the cytosol. L-methionine:oxidized-thioredoxin S-oxidoreductase (EC 1.8.4.13, 1.8.4.14), encoded by sgo:SGO_0900.
- H2O + ATP + L-Methionine -> Phosphate + PPi + S-Adenosyl-L-methionine + H+ in the cytosol. Methionine Adenosyltransferase (EC 2.5.1.6), encoded by ssa:SSA_1495.
- S-Adenosyl-L-methionine + DNA cytosine <-> S-Adenosyl-homocysteine + DNA 5-methylcytosine + H+ in the cytosol. DNA (cytosine-5-)-methyltransferase (EC 2.1.1.37), encoded by dsw:QR90_05065 or echg:FY206_05140.
- H2O + S-Adenosyl-homocysteine <-> S-Ribosylhomocysteine + Adenine in the cytosol. S-Adenosyl-L-homocysteine homocysteinylribohydrolase (EC 3.2.2.9), encoded by ssa:SSA_1639.
- methylthioribose-1-phosphate + Adenine -> 5-Methylthioadenosine + Phosphate in the cytosol. S-Methyl-5'-Thioadenosine:Phosphate S-Methyl-5-Thio-Alpha-D-Ribosyl-Transferase (EC 2.4.2.28), encoded by thef:E1B22_09150.
- H2O + 5-Methylthioadenosine <-> 5-Methylthio-D-ribose + Adenine in the cytosol. 5'-methylthioadenosine nucleosidase (EC 3.2.2.16, 3.2.2.9), encoded by ssa:SSA_1639.
- S-Ribosylhomocysteine -> N-(3-Oxododecanoyl)homoserine lactone + Homocysteine in the cytosol. S-(5-deoxy-D-ribos-5-yl)-L-homocysteine homocysteine-lyase[(4S)-4,5-dihydroxypentan-2,3-dione-forming] (EC 4.4.1.21), encoded by soi:I872_07785.
- S-Adenosyl-L-methionine + Homocysteine -> S-Adenosyl-homocysteine + L-Methionine + H+ in the cytosol. S-Adenosyl-L-methionine:L-homocysteine S-methyltransferase (EC 2.1.1.10), encoded by ssa:SSA_1096.
- 5-Methyltetrahydrofolate + Homocysteine <-> L-Methionine + Tetrahydrofolate in the cytosol. 5-Methyltetrahydrofolate:L-homocysteine S-methyltransferase (EC 2.1.1.13), encoded by daa:AKL17_2636.
- 4-methylthio 2-oxobutyrate + L-Glutamate <-> 2-Oxoglutarate + L-Methionine in the cytosol. 2-keto-4-methylthiobutyrate transamination (EC 2.6.1.5, 2.6.1.57), encoded by mdv:C5Q96_00430.
- L-Cysteine + O-Acetyl-L-homoserine -> Acetate + H+ + Cystathionine in the cytosol. O-Acetyl-L-Homoserine Succinate-Lyase (Adding Cysteine) (EC 2.5.1.48), encoded by ssa:SSA_1737.
- L-Cysteine + O-Succinyl-L-homoserine -> Succinate + H+ + (2R)-2-azaniumyl-4-{[(2R)-2-azaniumyl-2-carboxylatoethyl]sulfanyl}butanoate in the cytosol. O-Succinylhomoserine (Thiol)-Lyase (EC 2.5.1.48, 4.2.99.9), encoded by ssa:SSA_1737.
- (2R)-2-azaniumyl-4-{[(2R)-2-azaniumyl-2-carboxylatoethyl]sulfanyl}butanoate + H2O -> NH3 + Pyruvate + Homocysteine in the cytosol. Beta-cystathionase (EC 4.4.1.8), encoded by fia:NA23_01565 or soi:I872_05880.
- L-Serine <-> Dehydroalanine + H2O in the cytosol. L-Serine hydro-lyase (deaminating) (EC 4.3.1.17), encoded by sgo:SGO_0019 or ssa:SSA_2361.
- 3-Mercaptolactate + NAD <-> NADH + H+ + Mercaptopyruvate in the cytosol. 3-Mercaptolactate:NAD+ oxidoreductase (EC 1.1.1.27), encoded by stra:ATM98_02230.
- Succinyl-CoA + L-Homoserine -> O-Succinyl-L-homoserine + CoA in the cytosol. Homoserine O-Succinyltransferase (EC 2.3.1.46), encoded by soi:I872_05370.
- H2O + O-Succinyl-L-homoserine -> NH3 + Succinate + H+ + 2-Oxobutyrate in the cytosol. METBALT-RXN (EC 2.5.1.48, 4.3.1.-), encoded by ssa:SSA_1737.
- Acetyl-CoA + L-Homoserine -> CoA + O-Acetyl-L-homoserine in the cytosol. Acetyl-CoA:L-homoserine O-acetyltransferase (EC 2.3.1.31), encoded by soi:I872_05370.